One subsystem of EMBL GEMs Niastella koreensis GR20 10, a genome-scale metabolic model of Niastella koreensis GR20 10: 16 reactions and 8 genes.
The model file names no subsystems; reactions are grouped by the subsystem or pathway that their identifiers have in BiGG, VMH, KEGG or MetaCyc, so a group may be only a fragment of its pathway.

1. Lysine oxygenase, EC 1.13.12.2
   L-Lysine + O2 -> CO2 + H+ + H2O + 5-Aminopentanamide  (cytosol)

2. APENTAMAH, EC 3.5.1.30
   H2O + 5-Aminopentanamide -> 5-Aminopentanoate + Ammonia  (cytosol)
   Genes: WP_014222457.1

3. 5-aminopentanoate:2-oxoglutarate aminotransferase, EC 2.6.1.48
   2-Oxoglutarate + 5-Aminopentanoate <-> L-Glutamate + 5-Oxopentanoate  (cytosol)

4. 2 aminoadipate transaminase, EC 2.6.1.39
   L-Glutamate + 2 Oxoadipate <-> 2-Oxoglutarate + L 2 Aminoadipate  (cytosol)

5. D Lysine2 oxoglutarate aminotransferase
   2-Oxoglutarate + D-Lysine <-> D-Glutamate + 6-Amino-2-oxohexanoate  (cytosol)

6. PPD2CSPp spontaneous cyclization reaction
   6-Amino-2-oxohexanoate <-> H2O + Delta1-Piperideine-2-carboxylate  (cytosol)

7. L PipecolateNADP 2 oxidoreductase, EC 1.5.1.21
   H+ + NADPH + Delta1-Piperideine-2-carboxylate -> NADP+ + L-Pipecolate  (cytosol)

8. L Pipecolateoxygen 1 6 oxidoreductase, EC 1.5.3.7
   O2 + L-Pipecolate -> H+ + Hydrogen peroxide + 2,3,4,5-Tetrahydropyridine-2-carboxylate  (cytosol)
   Genes: WP_081196014.1

9. AAPSAS, EC 1.2.1.31, 1.4.1.18
   H+ + H2O + 2,3,4,5-Tetrahydropyridine-2-carboxylate <-> L 2 Aminoadipate 6 semialdehyde  (cytosol)

10. L-aminoadipate-semialdehyde dehydrogenase (NADH), EC 1.2.1.31
   H2O + NAD+ + L 2 Aminoadipate 6 semialdehyde -> 2 H+ + NADH + L 2 Aminoadipate  (cytosol)
   Genes: WP_014217800.1

11. Glutarate-semialdehyde:NAD+ oxidoreductase, EC 1.2.1.20
   H2O + NAD+ + 5-Oxopentanoate -> 2 H+ + NADH + Glutarate  (cytosol)
   Genes: WP_041346518.1

12. Glutaryl-CoA synthetase, EC 6.2.1.6
   ATP + CoA + Glutarate -> ADP + Phosphate + Glutaryl-CoA  (cytosol)
   Genes: WP_014216453.1

13. Glutaryl-CoA dehydrogenase (citosol), EC 1.3.99.7
   FAD + H+ + Glutaryl-CoA -> Crotonoyl-CoA + CO2 + FADH2  (cytosol)
   Genes: WP_014220714.1

14. Lysine racemase, EC 5.1.1.9
   L-Lysine <-> D-Lysine  (cytosol)

15. 2 Oxoadipatelipoamde 2 oxidoreductase decarboxylating and acceptor succinylating, EC 1.2.4.2
   H+ + 2 Oxoadipate + Lipoamide -> CO2 + S-Glutaryldihydrolipoamide  (cytosol)
   Genes: WP_014221192.1

16. Glutaryl CoAdihydrolipoamide S succinyltransferase, EC 2.3.1.61
   CoA + S-Glutaryldihydrolipoamide -> Dihydrolipoamide + Glutaryl-CoA  (cytosol)
   Genes: WP_014220423.1

Subsystem: Lysine metabolism